One subsystem of EMBL GEMs Bacillus alkalitelluris 10368, a genome-scale metabolic model of Bacillus alkalitelluris 10368: 4 reactions and 5 genes.
The model file names no subsystems; reactions are grouped by the subsystem or pathway that their identifiers have in BiGG, VMH, KEGG or MetaCyc, so a group may be only a fragment of its pathway.

- 2-Oxoglutarate + CoA + H+ + Oxidized ferredoxin → CO2 + Succinyl-CoA + Reduced ferredoxin in the cytosol. 2-oxoglutarate synthase (rev) (EC 1.2.7.3), encoded by WP_088075622.1 and WP_088075623.1.
- ATP + Bicarbonate + Pyruvate → ADP + H+ + Oxaloacetate + Phosphate in the cytosol. Pyruvate carboxylase (EC 6.4.1.1), encoded by WP_088074633.1 or WP_088077940.1.
- NAD+ + Dihydrolipoamide → H+ + NADH + Lipoamide in the cytosol. Pyruvate dehydrogenase (dihydrolipoamide dehydrogenase) reversible (EC 1.8.1.4), encoded by WP_088075858.1.
- 2-Oxoglutarate + H+ + Lipoamide ⇌ CO2 + S Succinyldihydrolipoamide in the cytosol. Oxoglutarate dehydrogenase (lipoamide) (EC 1.2.4.2), no gene assigned.

Subsystem: TCA cycle